Quinol oxidases (mitochondrial) in Arabidopsis lyrata

Organism: Arabidopsis lyrata. PlantSEED functional roles with their genes and reactions; genes were assigned by protein similarity to curated Arabidopsis enzymes.

Alternative oxidase, ubiquinol oxidase (EC 1.10.3.11)
  genes: 496620, 856208, 479749, 342380, 313807, 347138
  O2 [inside] + 4 H+ [inside] + 2 Ubiquinol-8 [inside] => 2 H2O [inside] + 4 H+ [outside] + 2 Ubiquinone-8 [inside]

Class: Energy